# Terpenoid backbone biosynthesis - Telopea speciosissima (New South Wales waratah)
KEGG pathway tss00900
Organism: Telopea speciosissima (New South Wales waratah) (Eukaryotes > Plants > Eudicots > Protea family)
Derived from the reference map by orthology, which does not show that the pathway is active here.
Class: Metabolism > Metabolism of terpenoids and polyketides

C5 isoprenoid biosynthesis, non-mevalonate pathway (module M00096, complete in this genome):
1) D-Glyceraldehyde 3-phosphate + Pyruvate <=> 1-Deoxy-D-xylulose 5-phosphate. Pyruvate + D-Glyceraldehyde 3-phosphate <=> 1-Deoxy-D-xylulose 5-phosphate + CO2 (R05636, EC 2.2.1.7). Catalysed by 1-deoxy-D-xylulose-5-phosphate synthase: 122651844, 122657364, 122657365, 122657738, 122658183, 122658317, 122658318, 122660419, 122669113.
2) 1-Deoxy-D-xylulose 5-phosphate => 2-C-Methyl-D-erythritol 4-phosphate. 2-C-Methyl-D-erythritol 4-phosphate + NADP+ <=> 1-Deoxy-D-xylulose 5-phosphate + NADPH + H+ (R05688, EC 1.1.1.267). Catalysed by 1-deoxy-D-xylulose-5-phosphate reductoisomerase: 122655592, 122671634.
3) 2-C-Methyl-D-erythritol 4-phosphate => 4-(Cytidine 5'-diphospho)-2-C-methyl-D-erythritol. 2-C-Methyl-D-erythritol 4-phosphate + CTP <=> 4-(Cytidine 5'-diphospho)-2-C-methyl-D-erythritol + Diphosphate (R05633, EC 2.7.7.60). Catalysed by 2-C-methyl-D-erythritol 4-phosphate cytidylyltransferase: 122669679.
4) 4-(Cytidine 5'-diphospho)-2-C-methyl-D-erythritol => 2-Phospho-4-(cytidine 5'-diphospho)-2-C-methyl-D-erythritol. 4-(Cytidine 5'-diphospho)-2-C-methyl-D-erythritol + ATP <=> 2-Phospho-4-(cytidine 5'-diphospho)-2-C-methyl-D-erythritol + ADP (R05634, EC 2.7.1.148). Catalysed by 4-diphosphocytidyl-2-C-methyl-D-erythritol kinase: 122643120.
5) 2-Phospho-4-(cytidine 5'-diphospho)-2-C-methyl-D-erythritol => 2-C-Methyl-D-erythritol 2,4-cyclodiphosphate. 2-Phospho-4-(cytidine 5'-diphospho)-2-C-methyl-D-erythritol <=> 2-C-Methyl-D-erythritol 2,4-cyclodiphosphate + CMP (R05637, EC 4.6.1.12). Catalysed by 2-C-methyl-D-erythritol 2,4-cyclodiphosphate synthase: 122646412, 122662870, 122665639.
6) 2-C-Methyl-D-erythritol 2,4-cyclodiphosphate => 1-Hydroxy-2-methyl-2-butenyl 4-diphosphate. 2-C-Methyl-D-erythritol 2,4-cyclodiphosphate + 2 Reduced ferredoxin <=> 1-Hydroxy-2-methyl-2-butenyl 4-diphosphate + H2O + 2 Oxidized ferredoxin (R08689, EC 1.17.7.1). Catalysed by (E)-4-hydroxy-3-methylbut-2-enyl-diphosphate synthase: 122651337. Alternatively: 1-Hydroxy-2-methyl-2-butenyl 4-diphosphate + H2O + Oxidized flavodoxin <=> 2-C-Methyl-D-erythritol 2,4-cyclodiphosphate + Reduced flavodoxin (R10859, EC 1.17.7.3). Catalysed by (E)-4-hydroxy-3-methylbut-2-enyl-diphosphate synthase: 122651337.
7) 1-Hydroxy-2-methyl-2-butenyl 4-diphosphate => Isopentenyl diphosphate. 1-Hydroxy-2-methyl-2-butenyl 4-diphosphate + 2 Reduced ferredoxin + 2 H+ <=> Isopentenyl diphosphate + 2 Oxidized ferredoxin + H2O (R05884, EC 1.17.7.4). Catalysed by 4-hydroxy-3-methylbut-2-en-1-yl diphosphate reductase: 122659726, 122661104.
8) Isopentenyl diphosphate <=> Dimethylallyl diphosphate (R01123, EC 5.3.3.2). Catalysed by isopentenyl-diphosphate Delta-isomerase: 122663355, 122669965.

C5 isoprenoid biosynthesis, mevalonate pathway (module M00095, complete in this genome):
1) Acetyl-CoA <=> Acetoacetyl-CoA. 2 Acetyl-CoA <=> CoA + Acetoacetyl-CoA (R00238, EC 2.3.1.9). Catalysed by acetyl-CoA C-acetyltransferase: 122656083, 122659854.
2) Acetoacetyl-CoA + Acetyl-CoA => (S)-3-Hydroxy-3-methylglutaryl-CoA. (S)-3-Hydroxy-3-methylglutaryl-CoA + CoA <=> Acetyl-CoA + H2O + Acetoacetyl-CoA (R01978, EC 2.3.3.10). Catalysed by hydroxymethylglutaryl-CoA synthase: 122648777, 122664694.
3) (S)-3-Hydroxy-3-methylglutaryl-CoA => (R)-Mevalonate. Reaction R02082. No gene is listed for this step.
4) (R)-Mevalonate => (R)-5-Phosphomevalonate. ATP + (R)-Mevalonate <=> ADP + (R)-5-Phosphomevalonate (R02245, EC 2.7.1.36). Catalysed by mevalonate kinase: 122646455.
5) (R)-5-Phosphomevalonate => (R)-5-Diphosphomevalonate. ATP + (R)-5-Phosphomevalonate <=> ADP + (R)-5-Diphosphomevalonate (R03245, EC 2.7.4.2). Catalysed by phosphomevalonate kinase: 122642796, 122646109.
6) (R)-5-Diphosphomevalonate => Isopentenyl diphosphate. ATP + (R)-5-Diphosphomevalonate <=> ADP + Orthophosphate + Isopentenyl diphosphate + CO2 (R01121, EC 4.1.1.33). Catalysed by diphosphomevalonate decarboxylase: 122665324.
7) Isopentenyl diphosphate <=> Dimethylallyl diphosphate. Reaction R01123 (122663355, 122669965), as in step 8 of module M00096.

C10-C20 isoprenoid biosynthesis, bacteria (module M00364, complete in this genome):
1) Dimethylallyl diphosphate + Isopentenyl diphosphate => Geranyl diphosphate. Dimethylallyl diphosphate + Isopentenyl diphosphate <=> Diphosphate + Geranyl diphosphate (R01658, EC 2.5.1.1). Catalysed by farnesyl diphosphate synthase: 122639977, 122644046; geranylgeranyl diphosphate synthase, type II: 122641782, 122658306, 122658502, 122658503, 122661568, 122663136; geranyl diphosphate synthase: 122640497, 122653194.
2) Geranyl diphosphate + Isopentenyl diphosphate => trans,trans-Farnesyl diphosphate. Geranyl diphosphate + Isopentenyl diphosphate <=> Diphosphate + trans,trans-Farnesyl diphosphate (R02003, EC 2.5.1.10). Catalysed by farnesyl diphosphate synthase: 122639977, 122644046; geranylgeranyl diphosphate synthase, type II: 122641782, 122658306, 122658502, 122658503, 122661568, 122663136.
3) trans,trans-Farnesyl diphosphate + Isopentenyl diphosphate => Geranylgeranyl diphosphate. trans,trans-Farnesyl diphosphate + Isopentenyl diphosphate <=> Diphosphate + Geranylgeranyl diphosphate (R02061, EC 2.5.1.29). Catalysed by geranylgeranyl diphosphate synthase, type II: 122641782, 122658306, 122658502, 122658503, 122661568, 122663136.

Further reactions:
- Isopentenyl phosphate => Isopentenyl diphosphate. ATP + Isopentenyl phosphate <=> ADP + Isopentenyl diphosphate (R10093, EC 2.7.4.26). Catalysed by isopentenyl phosphate kinase: 122654270.
- 1-Hydroxy-2-methyl-2-butenyl 4-diphosphate => Dimethylallyl diphosphate. Dimethylallyl diphosphate + 2 Oxidized ferredoxin + H2O <=> 1-Hydroxy-2-methyl-2-butenyl 4-diphosphate + 2 Reduced ferredoxin + 2 H+ (R08210, EC 1.17.7.4). Catalysed by 4-hydroxy-3-methylbut-2-en-1-yl diphosphate reductase: 122659726, 122661104.
- Geranyl diphosphate => all-trans-Nonaprenyl diphosphate. Geranyl diphosphate + 7 Isopentenyl diphosphate <=> all-trans-Nonaprenyl diphosphate + 7 Diphosphate (R09250, EC 2.5.1.84). Catalysed by all-trans-nonaprenyl-diphosphate synthase: 122651288.
- trans,trans-Farnesyl diphosphate => ditrans,polycis-Polyprenyl diphosphate. trans,trans-Farnesyl diphosphate + n Isopentenyl diphosphate <=> ditrans,polycis-Polyprenyl diphosphate + n Diphosphate (R05556, EC 2.5.1.87). Catalysed by ditrans,polycis-polyprenyl diphosphate synthase: 122657484, 122658275, 122658391, 122661619, 122668096, 122671272, 122672393.
- (2E,6E)-Farnesol => trans,trans-Farnesyl phosphate. (2E,6E)-Farnesol + CTP <=> trans,trans-Farnesyl phosphate + CDP (R09849, EC 2.7.1.216). Catalysed by farnesol kinase: 122638290.
- trans,trans-Farnesyl diphosphate => S-Farnesyl protein. trans,trans-Farnesyl diphosphate + Protein-cysteine <=> S-Farnesyl protein + Diphosphate (R09844, EC 2.5.1.58). Catalysed by protein farnesyltransferase subunit beta: 122657067; protein farnesyltransferase/geranylgeranyltransferase type-1 subunit alpha: 122667210.
- S-Farnesyl protein => Protein C-terminal S-farnesyl-L-cysteine. S-Farnesyl protein + H2O <=> Protein C-terminal S-farnesyl-L-cysteine + Peptide (R09845, EC 3.4.24.84). Catalysed by STE24 endopeptidase: 122663580; intramembrane prenyl-peptidase: 122648618.
- Protein C-terminal S-farnesyl-L-cysteine => Protein C-terminal S-farnesyl-L-cysteine methyl ester. S-Adenosyl-L-methionine + Protein C-terminal S-farnesyl-L-cysteine <=> S-Adenosyl-L-homocysteine + Protein C-terminal S-farnesyl-L-cysteine methyl ester (R04496, EC 2.1.1.100). Catalysed by protein-S-isoprenylcysteine O-methyltransferase: 122655985.
- Protein C-terminal S-farnesyl-L-cysteine methyl ester => Protein C-terminal S-farnesyl-L-cysteine. Protein C-terminal S-farnesyl-L-cysteine + Methanol <=> Protein C-terminal S-farnesyl-L-cysteine methyl ester + H2O (R09846, EC 3.1.1.-). Catalysed by prenylcysteine alpha-carboxyl methylesterase: 122665347.
- Farnesylcysteine => 2-trans,6-trans-Farnesal. Farnesylcysteine + Oxygen + H2O <=> 2-trans,6-trans-Farnesal + L-Cysteine + Hydrogen peroxide (R09562, EC 1.8.3.5, 1.8.3.6). Catalysed by prenylcysteine oxidase / farnesylcysteine lyase: 122660313, 122670028.
- (2E,6E)-Farnesol <=> 2-trans,6-trans-Farnesal. (2E,6E)-Farnesol + NAD+ <=> 2-trans,6-trans-Farnesal + NADH + H+ (R10412, EC 1.1.1.354). Catalysed by NAD+-dependent farnesol dehydrogenase: 122660873.
- Geranylgeranyl diphosphate => Phytyl diphosphate. Geranylgeranyl diphosphate + 3 H+ + 3 NADPH <=> Phytyl diphosphate + 3 NADP+ (R02063, EC 1.3.1.83). Catalysed by geranylgeranyl diphosphate/geranylgeranyl-bacteriochlorophyllide a reductase: 122654450.
- Geranylgeranyl diphosphate => all-trans-Nonaprenyl diphosphate. Geranylgeranyl diphosphate + 5 Isopentenyl diphosphate <=> all-trans-Nonaprenyl diphosphate + 5 Diphosphate (R09251, EC 2.5.1.85). Catalysed by all-trans-nonaprenyl-diphosphate synthase: 122651288.

Other genes on the map:
- 122658227: 3-hydroxy-3-methylglutaryl-coenzyme
- 122661473: 3-hydroxy-3-methylglutaryl-coenzyme

Modules complete in this genome:
- C10-C20 isoprenoid biosynthesis, bacteria (M00364)
- C10-C20 isoprenoid biosynthesis, plants (M00366)
- C5 isoprenoid biosynthesis, mevalonate pathway (M00095)
- C5 isoprenoid biosynthesis, non-mevalonate pathway (M00096)
